A KEGG organism pathway
Organism: Molossus molossus (Pallas's mastiff bat) (Eukaryotes > Animals > Mammals > Chiroptera)
The steps and any description are KEGG's general ones. This genome's genes are matched to them by orthology.

[Reaction sequence 1 (genes listed for only part of it)]
1. L-Methionine => S-Adenosyl-L-methionine. Orthophosphate + Diphosphate + S-Adenosyl-L-methionine <=> ATP + L-Methionine + H2O (R00177, EC 2.5.1.6). Catalysed by S-adenosylmethionine synthetase: MAT2A (118630500), MAT2B (118616079), MAT1A (118632096).
2. S-Adenosyl-L-methionine => S-Adenosylmethioninamine. S-Adenosyl-L-methionine + H+ <=> S-Adenosylmethioninamine + CO2 (R00178, EC 4.1.1.50). Catalysed by S-adenosylmethionine decarboxylase: AMD1 (118621094).
3. S-Adenosylmethioninamine => 5'-Methylthioadenosine. S-Adenosylmethioninamine + Putrescine <=> 5'-Methylthioadenosine + Spermidine (R01920, EC 2.5.1.16). Catalysed by spermidine synthase: SRM (118626614).
4. 5'-Methylthioadenosine => 5-Methylthio-D-ribose. Reaction R01401. No gene is listed for this step.
5. 5-Methylthio-D-ribose => S-Methyl-5-thio-D-ribose 1-phosphate. Reaction R04143. No gene is listed for this step.
  Alternative to steps 4-5: 5'-Methylthioadenosine => S-Methyl-5-thio-D-ribose 1-phosphate. 5'-Methylthioadenosine + Orthophosphate <=> Adenine + S-Methyl-5-thio-D-ribose 1-phosphate (R01402, EC 2.4.2.28). Catalysed by 5'-methylthioadenosine phosphorylase: MTAP (118630136); purine-nucleoside/S-methyl-5'-thioadenosine phosphorylase / adenosine deaminase: LACC1 (118622574).
6. S-Methyl-5-thio-D-ribose 1-phosphate <=> S-Methyl-5-thio-D-ribulose 1-phosphate (R04420, EC 5.3.1.23). Catalysed by methylthioribose-1-phosphate isomerase: MRI1 (118615590).
7. S-Methyl-5-thio-D-ribulose 1-phosphate => 2,3-Diketo-5-methylthiopentyl-1-phosphate. S-Methyl-5-thio-D-ribulose 1-phosphate <=> 2,3-Diketo-5-methylthiopentyl-1-phosphate + H2O (R07392, EC 4.2.1.109). Catalysed by methylthioribulose-1-phosphate dehydratase: APIP (118628390).
8. 2,3-Diketo-5-methylthiopentyl-1-phosphate => 2-Hydroxy-3-keto-5-methylthiopentenyl-1-phosphate. Reaction R07393. No gene is listed for this step.
9. 2-Hydroxy-3-keto-5-methylthiopentenyl-1-phosphate => 1,2-Dihydroxy-5-(methylthio)pent-1-en-3-one. Reaction R07394. No gene is listed for this step.
  Alternative to steps 8-9: 2,3-Diketo-5-methylthiopentyl-1-phosphate => 1,2-Dihydroxy-5-(methylthio)pent-1-en-3-one. 2,3-Diketo-5-methylthiopentyl-1-phosphate + H2O <=> 1,2-Dihydroxy-5-(methylthio)pent-1-en-3-one + Orthophosphate (R07395, EC 3.1.3.77). Catalysed by enolase-phosphatase E1: ENOPH1 (118628542).
10. 1,2-Dihydroxy-5-(methylthio)pent-1-en-3-one => 4-Methylthio-2-oxobutanoic acid. 1,2-Dihydroxy-5-(methylthio)pent-1-en-3-one + Oxygen <=> 4-Methylthio-2-oxobutanoic acid + Formate (R07364, EC 1.13.11.54). Catalysed by 1,2-dihydroxy-3-keto-5-methylthiopentene dioxygenase: ADI1 (118630791).
11. 4-Methylthio-2-oxobutanoic acid => L-Methionine. 4-Methylthio-2-oxobutanoic acid + L-Glutamate <=> L-Methionine + 2-Oxoglutarate (R07396, EC 2.6.1.5). Catalysed by tyrosine aminotransferase: TAT (118638504).

[Reaction sequence 2]
1. L-Methionine => S-Adenosyl-L-methionine. Reaction R00177 (MAT2A, MAT2B, MAT1A), as in step 1 of reaction sequence 1.
2. S-Adenosyl-L-methionine => S-Adenosyl-L-homocysteine. S-Adenosyl-L-methionine + DNA cytosine <=> S-Adenosyl-L-homocysteine + 5-Methylcytosine in DNA (R04858, EC 2.1.1.37). Catalysed by DNA (cytosine-5)-methyltransferase 1: DNMT1 (118643619); DNA (cytosine-5)-methyltransferase 3: DNMT3A (118630497); DNA (cytosine-5)-methyltransferase 3B: DNMT3B (118618629).
3. S-Adenosyl-L-homocysteine => L-Homocysteine. S-Adenosyl-L-homocysteine + H2O <=> Adenosine + L-Homocysteine (R00192, EC 3.13.2.1). Catalysed by adenosylhomocysteinase: AHCY (118619017), AHCYL2 (118619932), AHCYL1 (118637129).
4. L-Serine + L-Homocysteine => L-Cystathionine. L-Serine + L-Homocysteine <=> L-Cystathionine + H2O (R01290, EC 4.2.1.22). Catalysed by cystathionine beta-synthase: CBS (118617380).

[Further reactions]
  L-Cystathionine => L-Homocysteine. L-Cystathionine + H2O <=> L-Homocysteine + Ammonia + Pyruvate (R01286, EC 4.4.1.13). Catalysed by kynurenine---oxoglutarate transaminase / cysteine-S-conjugate beta-lyase / glutamine---phenylpyruvate transaminase: KYAT3 (118626470), KYAT1 (118630138).
  L-Homocysteine => L-Methionine. 5-Methyltetrahydrofolate + L-Homocysteine <=> Tetrahydrofolate + L-Methionine (R00946, EC 2.1.1.13). Catalysed by 5-methyltetrahydrofolate--homocysteine methyltransferase: MTR (118640540).
  L-Cystathionine <=> L-Cysteine. L-Cystathionine + H2O <=> L-Cysteine + Ammonia + 2-Oxobutanoate (R01001, EC 4.4.1.1). Catalysed by cystathionine gamma-lyase: CTH (118626517).
  4-Methylthio-2-oxobutanoic acid => L-Methionine. L-Methionine + H2O + Oxygen <=> 4-Methylthio-2-oxobutanoic acid + Ammonia + Hydrogen peroxide (R00648, EC 1.4.3.2). Catalysed by L-amino-acid oxidase: IL4I1 (118638866).
  S-Adenosylmethioninamine => 5'-Methylthioadenosine. S-Adenosylmethioninamine + Spermidine <=> 5'-Methylthioadenosine + Spermine (R02869, EC 2.5.1.22). Catalysed by spermine synthase: 118626871, SMS (118635642).
  1,2-Dihydroxy-5-(methylthio)pent-1-en-3-one => 3-(Methylthio)propanoate. 1,2-Dihydroxy-5-(methylthio)pent-1-en-3-one + Oxygen <=> 3-(Methylthio)propanoate + Formate + CO (R07363, EC 1.13.11.53). Catalysed by 1,2-dihydroxy-3-keto-5-methylthiopentene dioxygenase: ADI1.
  L-Homocysteine => L-Methionine. Betaine + L-Homocysteine <=> N,N-Dimethylglycine + L-Methionine (R02821, EC 2.1.1.5). Catalysed by betaine-homocysteine S-methyltransferase: BHMT (118641671).
  L-Homocysteine => L-Methionine. S-Methyl-L-methionine + L-Homocysteine <=> 2 L-Methionine (R11063, EC 2.1.1.10). Catalysed by homocysteine S-methyltransferase: 118641675.
  2-Oxobutanoate <=> (S)-2-Aminobutanoate. (S)-2-Aminobutanoate + 2-Oxoglutarate <=> 2-Oxobutanoate + L-Glutamate (R10991, EC 2.6.1.42). Catalysed by branched-chain amino acid aminotransferase: BCAT1 (118624125), BCAT2 (118638563).
  (S)-2-Aminobutanoate => gamma-L-Glutamyl-L-2-aminobutyrate. ATP + L-Glutamate + (S)-2-Aminobutanoate <=> ADP + Orthophosphate + gamma-L-Glutamyl-L-2-aminobutyrate (R10993, EC 6.3.2.2). Catalysed by glutamate---cysteine ligase catalytic subunit: GCLC (118621068); glutamate---cysteine ligase regulatory subunit: GCLM (118626460).
  gamma-L-Glutamyl-L-2-aminobutyrate => Ophthalmate. ATP + gamma-L-Glutamyl-L-2-aminobutyrate + Glycine <=> ADP + Orthophosphate + Ophthalmate (R10994, EC 6.3.2.3). Catalysed by glutathione synthase: GSS (118619144).
  2-Oxobutanoate <=> (S)-2-Aminobutanoate. L-Alanine + 2-Oxobutanoate <=> Pyruvate + (S)-2-Aminobutanoate (R10992, EC 2.6.1.44). Catalysed by alanine-glyoxylate transaminase / (R)-3-amino-2-methylpropionate-pyruvate transaminase: AGXT2 (118642404).
  L-Cysteine <=> Pyruvate. L-Cysteine + H2O <=> Hydrogen sulfide + Pyruvate + Ammonia (R00782, EC 4.4.1.1, 4.4.1.13). Catalysed by kynurenine---oxoglutarate transaminase / cysteine-S-conjugate beta-lyase / glutamine---phenylpyruvate transaminase: KYAT3, KYAT1; cystathionine gamma-lyase: CTH.
  L-Cysteine => 3-Sulfino-L-alanine. L-Cysteine + Oxygen <=> 3-Sulfino-L-alanine (R00893, EC 1.13.11.20). Catalysed by cysteine dioxygenase: CDO1 (118642196).
  3-Sulfino-L-alanine => 3-Sulfinylpyruvate. 3-Sulfino-L-alanine + 2-Oxoglutarate <=> 3-Sulfinylpyruvate + L-Glutamate (R02619, EC 2.6.1.1). Catalysed by aspartate aminotransferase, cytoplasmic: GOT1L1 (118622323), GOT1 (118632559); aspartate aminotransferase, mitochondrial: GOT2 (118639266).
  Mercaptopyruvate => 3-Mercaptolactate. 3-Mercaptolactate + NAD+ <=> Mercaptopyruvate + NADH + H+ (R03104, EC 1.1.1.27). Catalysed by L-lactate dehydrogenase: 118617516, 118617622, 118633405, 118626558, 118627853, LDHA (118628060), 118628222, 118621274, 118615303, LDHB (118623570), 118630861, 118625357.
  Mercaptopyruvate => Pyruvate. Mercaptopyruvate + Thioredoxin <=> Hydrogen sulfide + Pyruvate + Thioredoxin disulfide (R03105, EC 2.8.1.2). Catalysed by thiosulfate/3-mercaptopyruvate sulfurtransferase: TST (118624624), MPST (118624648).
  L-Cysteine <=> Mercaptopyruvate. L-Cysteine + 2-Oxoglutarate <=> Mercaptopyruvate + Glutamate (R00896, EC 2.6.1.1). Catalysed by aspartate aminotransferase, cytoplasmic: GOT1L1, GOT1; aspartate aminotransferase, mitochondrial: GOT2.
  L-Cysteate <=> 3-Sulfopyruvate. L-Cysteate + 2-Oxoglutarate <=> 3-Sulfopyruvate + L-Glutamate (R02433, EC 2.6.1.1). Catalysed by aspartate aminotransferase, cytoplasmic: GOT1L1, GOT1; aspartate aminotransferase, mitochondrial: GOT2.
  L-Cystine => Thiocysteine. L-Cystine + H2O <=> Pyruvate + Ammonia + Thiocysteine (R02408, EC 4.4.1.1, 4.4.1.13). Catalysed by kynurenine---oxoglutarate transaminase / cysteine-S-conjugate beta-lyase / glutamine---phenylpyruvate transaminase: KYAT3, KYAT1; cystathionine gamma-lyase: CTH.
  L-Serine => Dehydroalanine. L-Serine <=> Dehydroalanine + H2O (R00590, EC 4.3.1.17). Catalysed by L-serine/L-threonine ammonia-lyase: SDS (118640148), SDSL (118640244).
  O-Phospho-L-serine <=> 3-Phosphonooxypyruvate. O-Phospho-L-serine + 2-Oxoglutarate <=> 3-Phosphonooxypyruvate + L-Glutamate (R04173, EC 2.6.1.52). Catalysed by phosphoserine aminotransferase: 118619319, 118630208.
  3-Phosphonooxypyruvate <=> 3-Phospho-D-glycerate. 3-Phospho-D-glycerate + NAD+ <=> 3-Phosphonooxypyruvate + NADH + H+ (R01513, EC 1.1.1.95). Catalysed by D-3-phosphoglycerate dehydrogenase / 2-oxoglutarate reductase: 118642491, PHGDH (118637281).
  (2R)-3-Sulfolactate <=> 3-Sulfopyruvate. (2R)-3-Sulfolactate + NAD+ <=> 3-Sulfopyruvate + NADH + H+ (R07136, EC 1.1.1.37). Catalysed by malate dehydrogenase: MDH1 (118630993); malate dehydrogenase: MDH2 (118642527).

[Compounds on the reference map, across all species]
S-Adenosyl-L-methionine; S-Adenosyl-L-homocysteine; Pyruvate; L-Alanine; L-Aspartate; Glutathione; Sulfate; L-Serine; L-Methionine; Sulfite; L-Cysteine; 2-Oxobutanoate; L-Homocysteine; 5'-Methylthioadenosine; 3-Phospho-D-glycerate; L-Homoserine; Hydrogen sulfide; Methanethiol; L-Aspartate 4-semialdehyde; L-Cystine; L-Cysteate; 3-Sulfino-L-alanine; D-Cysteine; Mercaptopyruvate; O-Acetyl-L-serine; O-Phospho-L-serine; O-Acetyl-L-homoserine; O-Succinyl-L-homoserine; S-Adenosylmethioninamine; 4-Methylthio-2-oxobutanoic acid; 1-Aminocyclopropane-1-carboxylate; L-Homocystine; Thiocysteine; Dehydroalanine; L-Cystathionine; (S)-2-Aminobutanoate; L-Methionine S-oxide; 4-Phospho-L-aspartate; 5-Methylthio-D-ribose; N-Formylmethionine; 3-Phosphonooxypyruvate; S-Inosyl-L-homocysteine; S-Ribosyl-L-homocysteine; S-Methyl-5-thio-D-ribose 1-phosphate; S-Methyl-5-thio-D-ribulose 1-phosphate; Nicotianamine; Aminoacyl-L-methionine; S-Glutathionyl-L-cysteine; 3-Sulfinylpyruvate; 3-Sulfopyruvate; 3-Mercaptolactate; S-Sulfo-L-cysteine; Ethylene; 3-(Methylthio)propanoate; Sulfur dioxide; 1-Deoxy-D-xylulose 5-phosphate; HSO3-; (S)-3-Sulfolactate; (2R)-3-Sulfolactate; 1,2-Dihydroxy-5-(methylthio)pent-1-en-3-one; 2,3-Diketo-5-methylthiopentyl-1-phosphate; 2-Hydroxy-3-keto-5-methylthiopentenyl-1-phosphate; N-Acyl-L-homoserine lactone; 5'-S-Methyl-5'-thioinosine; gamma-L-Glutamyl-L-2-aminobutyrate; Ophthalmate; S-Methyl-1-thio-D-xylulose 5-phosphate

Name of this pathway: Cysteine and methionine metabolism - Molossus molossus (Pallas's mastiff bat)
KEGG pathway mmf00270
Class: Metabolism > Amino acid metabolism

Cysteine and methionine are sulfur-containing amino acids. Cysteine is synthesized from serine through different pathways in different organism groups. In bacteria and plants, cysteine is converted from serine (via acetylserine) by transfer of hydrogen sulfide. In animals, methionine-derived homocysteine is used as sulfur source and its condensation product with serine (cystathionine) is converted to cysteine. Cysteine is metabolized to pyruvate in multiple routes. Methionine is an essential amino acid, which animals cannot synthesize. In bacteria and plants, methionine is synthesized from aspartate. S-Adenosylmethionine (SAM), synthesized from methionine and ATP, is a methyl group donor in many important transfer reactions including DNA methylation for regulation of gene expression. SAM may also be used to regenerate methionine in the methionine salvage pathway.

[Modules complete in this genome]
  Methionine degradation (M00035)
  Methionine salvage pathway (M00034)
  Cysteine biosynthesis, homocysteine + serine => cysteine (M00338)

[Related pathways]
  Glycolysis / Gluconeogenesis; Alanine, aspartate and glutamate metabolism; Glycine, serine and threonine metabolism; Valine, leucine and isoleucine biosynthesis; Taurine and hypotaurine metabolism; Glutathione metabolism; Pyruvate metabolism; Propanoate metabolism; Pantothenate and CoA biosynthesis; Terpenoid backbone biosynthesis; Sulfur metabolism
